# Photosynthesis > photophosphorylation > chlororespiration > NADH dehydrogenase-like (NDH) complex > subcomplex B > component PnsB3/NDF4

Organism: Musa acuminata
Source: MapMan bin assignment (PLAZA 5.0)

Genes assigned to this bin (1):
- Ma11_g04480

Identifier: 1.1.8.1.3.3
Parent bin: Photosynthesis > photophosphorylation > chlororespiration > NADH dehydrogenase-like (NDH) complex > subcomplex B
